Pathway: Biosynthesis of unsaturated fatty acids - Zobellia galactanivorans
KEGG pathway zga01040
Organism: Zobellia galactanivorans (Prokaryotes > Bacteria > Bacteroidota > Zobellia)
The steps and any description are KEGG's general ones. This genome's genes are matched to them by orthology.
Class: Metabolism > Lipid metabolism

Reactions
- (6Z,9Z,12Z,15Z,18Z,21Z)-Tetracosahexaenoyl-CoA => (2E,6Z,9Z,12Z,15Z,18Z,21Z)-Tetracosaheptaenoyl-CoA. (6Z,9Z,12Z,15Z,18Z,21Z)-Tetracosahexaenoyl-CoA + Oxygen <=> (2E,6Z,9Z,12Z,15Z,18Z,21Z)-Tetracosaheptaenoyl-CoA + Hydrogen peroxide (R07934, EC 1.3.3.6). Catalysed by acyl-CoA oxidase: acxA (ZOBELLIA_2370).
- (6Z,9Z,12Z,15Z,18Z)-Tetracosapentaenoyl-CoA => (2E,6Z,9Z,12Z,15Z,18Z)-Tetracosahexaenoyl-CoA. (6Z,9Z,12Z,15Z,18Z)-Tetracosapentaenoyl-CoA + Oxygen <=> (2E,6Z,9Z,12Z,15Z,18Z)-Tetracosahexaenoyl-CoA + Hydrogen peroxide (R07950, EC 1.3.3.6). Catalysed by acyl-CoA oxidase: acxA.
- Octadecanoyl-[acyl-carrier protein] => Oleoyl-[acyl-carrier protein]. Octadecanoyl-[acyl-carrier protein] + 2 Reduced ferredoxin + Oxygen + 2 H+ <=> Oleoyl-[acyl-carrier protein] + 2 Oxidized ferredoxin + 2 H2O (R03370, EC 1.14.19.2). Catalysed by acyl-[acyl-carrier protein] desaturase: ACPD (ZOBELLIA_1485).
